One subsystem of AGORA2 Acinetobacter haemolyticus ATCC 19194, a genome-scale metabolic model of Acinetobacter haemolyticus ATCC 19194, version 2.01: 4 reactions and 2 genes.

1. Coniferyl aldehyde:NADP oxidoreductase
   Coniferaldehyde + H2O + NADP+ <=> Ferulate + 2 H+ + NADPH  (cytosol)
   Genes: HMPREF0015_RS04950 or WP_004638159.1

2. Coniferyl aldehyde:NAD oxidoreductase
   Coniferaldehyde + H2O + NAD+ <=> Ferulate + 2 H+ + NADH  (cytosol)
   Genes: WP_004638159.1 or HMPREF0015_RS04950

3. sinapoyl aldehyde:NADP oxidoreductase
   H2O + NADP+ + Sinapaldehyde <=> 2 H+ + NADPH + Sinapate  (cytosol)
   Genes: WP_004638159.1 or HMPREF0015_RS04950

4. sinapoyl aldehyde:NAD oxidoreductase
   H2O + NAD+ + Sinapaldehyde <=> 2 H+ + NADH + Sinapate  (cytosol)
   Genes: HMPREF0015_RS04950 or WP_004638159.1

Subsystem: Phenylpropanoid biosynthesis